Pathway: Folate biosynthesis - Bartonella sp. 1-1C
KEGG pathway baro00790
Organism: Bartonella sp. 1-1C (Prokaryotes > Bacteria > Alphaproteobacteria > Bartonella)
Projected from a reference pathway through KEGG orthologs, so not all of it need apply to this organism.
Class: Metabolism > Metabolism of cofactors and vitamins

## Tetrahydrofolate biosynthesis, GTP => THF (module M00126, partly present)
1) GTP => Formamidopyrimidine nucleoside triphosphate. GTP + H2O <=> Formamidopyrimidine nucleoside triphosphate (R00428, EC 3.5.4.16). Catalysed by GTP cyclohydrolase IA: B11Cv2_005410.
2) Formamidopyrimidine nucleoside triphosphate => 2,5-Diaminopyrimidine nucleoside triphosphate. Formamidopyrimidine nucleoside triphosphate + H2O <=> 2,5-Diaminopyrimidine nucleoside triphosphate + Formate (R05046, EC 3.5.4.16). Catalysed by GTP cyclohydrolase IA: B11Cv2_005410.
3) 2,5-Diaminopyrimidine nucleoside triphosphate <=> 2,5-Diamino-6-(5'-triphosphoryl-3',4'-trihydroxy-2'-oxopentyl)-amino-4-oxopyrimidine (R05048, EC 3.5.4.16). Catalysed by GTP cyclohydrolase IA: B11Cv2_005410.
4) 2,5-Diamino-6-(5'-triphosphoryl-3',4'-trihydroxy-2'-oxopentyl)-amino-4-oxopyrimidine => 7,8-Dihydroneopterin 3'-triphosphate. 7,8-Dihydroneopterin 3'-triphosphate + H2O <=> 2,5-Diamino-6-(5'-triphosphoryl-3',4'-trihydroxy-2'-oxopentyl)-amino-4-oxopyrimidine (R04639, EC 3.5.4.16). Catalysed by GTP cyclohydrolase IA: B11Cv2_005410.
5) 7,8-Dihydroneopterin 3'-triphosphate => Dihydroneopterin phosphate. Reaction R04638. No gene is listed for this step.
6) Dihydroneopterin phosphate => 7,8-Dihydroneopterin. Reaction R04621. No gene is listed for this step.
7) 7,8-Dihydroneopterin => 6-(Hydroxymethyl)-7,8-dihydropterin. Reaction R03504. No gene is listed for this step.
8) 6-(Hydroxymethyl)-7,8-dihydropterin => 6-Hydroxymethyl-7,8-dihydropterin diphosphate. Reaction R03503. No gene is listed for this step.
9) From the product of step 7: 6-(Hydroxymethyl)-7,8-dihydropterin => Dihydropteroate. Reaction R03066. No gene is listed for this step.
10) From the product of step 8: 6-Hydroxymethyl-7,8-dihydropterin diphosphate => Dihydropteroate. Reaction R03067. No gene is listed for this step.
11) Dihydropteroate => Dihydrofolate. ATP + Dihydropteroate + L-Glutamate <=> ADP + Orthophosphate + Dihydrofolate (R02237, EC 6.3.2.12, 6.3.2.17). Catalysed by dihydrofolate synthase / folylpolyglutamate synthase: B11Cv2_013330.
12) Dihydrofolate <=> Tetrahydrofolate. Tetrahydrofolate + NAD+ <=> Dihydrofolate + NADH + H+ (R00936, EC 1.5.1.3). Catalysed by dihydrofolate reductase: B11Cv2_003100. Alternatively: Tetrahydrofolate + NADP+ <=> Dihydrofolate + NADPH + H+ (R00939, EC 1.5.1.3). Catalysed by dihydrofolate reductase: B11Cv2_003100.

## Further reactions
  GTP => 2,5-Diamino-6-(5-phospho-D-ribosylamino)pyrimidin-4(3H)-one. GTP + 4 H2O <=> Formate + 2,5-Diamino-6-(5-phospho-D-ribosylamino)pyrimidin-4(3H)-one + 2 Orthophosphate (R00425, EC 3.5.4.25). Catalysed by 3,4-dihydroxy 2-butanone 4-phosphate synthase / GTP cyclohydrolase II: B11Cv2_009020.
  Dihydrofolate <=> Folate. Dihydrofolate + NAD+ <=> Folate + NADH + H+ (R02235, EC 1.5.1.3). Catalysed by dihydrofolate reductase: B11Cv2_003100.
  Folate => Tetrahydrofolate. Tetrahydrofolate + 2 NAD+ <=> Folate + 2 NADH + 2 H+ (R00937, EC 1.5.1.3). Catalysed by dihydrofolate reductase: B11Cv2_003100.
  Tetrahydrofolate <=> THF-L-glutamate. ATP + Tetrahydrofolate + L-Glutamate <=> ADP + Orthophosphate + THF-L-glutamate (R00942, EC 6.3.2.17). Catalysed by dihydrofolate synthase / folylpolyglutamate synthase: B11Cv2_013330.
  Folate => Tetrahydrofolate. Tetrahydrofolate + 2 NADP+ <=> Folate + 2 NADPH + 2 H+ (R00940, EC 1.5.1.3). Catalysed by dihydrofolate reductase: B11Cv2_003100.
  Dihydrofolate <=> Folate. Dihydrofolate + NADP+ <=> Folate + NADPH + H+ (R02236, EC 1.5.1.3). Catalysed by dihydrofolate reductase: B11Cv2_003100.
  7,8-Dihydrobiopterin => Tetrahydrobiopterin. Tetrahydrobiopterin + NADP+ <=> 7,8-Dihydrobiopterin + NADPH + H+ (R11765, EC 1.5.1.3). Catalysed by dihydrofolate reductase: B11Cv2_003100.
  THF-polyglutamate <=> THF-polyglutamate. ATP + THF-polyglutamate(n) + L-Glutamate <=> ADP + Orthophosphate + THF-polyglutamate(n+1) (R04241, EC 6.3.2.17). Catalysed by dihydrofolate synthase / folylpolyglutamate synthase: B11Cv2_013330.

## Compounds on the reference map, across all species
GTP; Tetrahydrofolate; 5-Phospho-alpha-D-ribose 1-diphosphate; 4-Hydroxybenzoate; Chorismate; Glycolaldehyde; Dihydrobiopterin; Tetrahydrobiopterin; Dihydrofolate; Folate; 4-Aminobenzoate; Sepiapterin; Dihydropteroate; 5,6,7,8-Tetrahydromethanopterin; 6-(Hydroxymethyl)-7,8-dihydropterin; 2,5-Diamino-6-(5-phospho-D-ribosylamino)pyrimidin-4(3H)-one; Pyrimidodiazepine; 7,8-Dihydrobiopterin; THF-polyglutamate; 6-Pyruvoyltetrahydropterin; 6-Lactoyl-5,6,7,8-tetrahydropterin; 6-Hydroxymethyl-7,8-dihydropterin diphosphate; 7,8-Dihydroneopterin; 7,8-Dihydroneopterin 3'-triphosphate; Formamidopyrimidine nucleoside triphosphate; 2,5-Diaminopyrimidine nucleoside triphosphate; Molybdopterin; Dihydroneopterin phosphate; Neopterin; 7,8-Dihydromethanopterin; 2,5-Diamino-6-(5'-triphosphoryl-3',4'-trihydroxy-2'-oxopentyl)-amino-4-oxopyrimidine; Biopterin; THF-L-glutamate; 4-Amino-4-deoxychorismate; 4a-Hydroxytetrahydrobiopterin; 7-Cyano-7-carbaguanine; 7-Aminomethyl-7-carbaguanine; Molybdoenzyme molybdenum cofactor; Precursor Z; Tetrahydrosarcinapterin; Adenylated molybdopterin; Guanylyl molybdenum cofactor; 6-Carboxy-5,6,7,8-tetrahydropterin; 7-Carboxy-7-carbaguanine; L-threo-Tetrahydrobiopterin; 4-(beta-D-Ribofuranosyl)aniline 5'-phosphate; N-[(7,8-Dihydropterin-6-yl)methyl]-4-(beta-D-ribofuranosyl)aniline 5'-phosphate; 7,8-Dihydroneopterin 2'-phosphate; 7,8-Dihydroneopterin 2',3'-cyclic phosphate; 5,6,7,8-Tetrahydromonapterin; 7,8-Dihydromonapterin; 7,8-Dihydroxanthopterin; 7,8-Dihydromonapterin 3'-triphosphate; 4-(beta-D-Ribofuranosyl)phenol 5'-phosphate; (8S)-3',8-Cyclo-7,8-dihydroguanosine 5'-triphosphate; Cytidylyl molybdenum cofactor; Thio-molybdenum cofactor; 6-(1'-Hydroxy-2'-oxopropyl)-tetrahydropterin

## Related pathways
  Purine metabolism; Phenylalanine, tyrosine and tryptophan biosynthesis; One carbon pool by folate; Methane metabolism
